Type III secretion system in Massilia putida 6NM-7

Genome GCF_001941825.1 (Betaproteobacteria); 6 of 37 orthologous groups present.

- FlgN, Flagellar biosynthesis/type III secretory pathway chaperone FlgN (COG3418): BVG12_RS13975 (WP_075792918.1, 156 aa)
- MltE, Lytic murein transglycosylase or regulatory protein (may contain LysM/invasin domain), includes type III secretion system proteins IagB/IpgF/YsaH (COG0741): BVG12_RS16285 (WP_075793318.1, 216 aa), BVG12_RS21280 (WP_075794153.1, 669 aa), BVG12_RS28950 (WP_075796627.1, 307 aa), BVG12_RS29865 (WP_229503950.1, 413 aa)
- SctL, Flagellar biosynthesis/Type III secretion system stator protein FliH/YscL/OrgB/HrpE, SctL family (COG1317): BVG12_RS13855 (WP_075792899.1, 241 aa), BVG12_RS26155 (WP_075794953.1, 230 aa)
- SctN, Flagellar biosynthesis/Type III secretion system ATPase FliI/YscN/InvC/EscN, SctN family (COG1157): BVG12_RS13860 (WP_075792900.1, 462 aa), BVG12_RS26150 (WP_075794952.1, 438 aa)
- SctQ, Flagellar biosynthesis/Type III secretion system protein FliN/YscQ/SpaO/HrcQ, SctQ family (COG1886): BVG12_RS13885 (WP_056136274.1, 141 aa), BVG12_RS26180 (WP_075794957.1, 118 aa)
- YlqH, Type III secretion system substrate exporter, FlhB-like (COG2257): BVG12_RS13815 (WP_075792892.1, 121 aa)
Not found in this genome: LcrH (COG6021), LcrQ (COG6030), SctA (COG6009), SctB (COG6010), SctD (COG6011), SctE (COG5613), SctF (COG6012), SctG (COG3126), SctI (COG6013), SctJ (COG4669), SctK (COG6014), SctO (COG6015), SctP (COG6016), SctR (COG4790), SctS (COG4794), SctT (COG4791), SctU (COG4792), SctV (COG4789), SctW (COG6017), SycN (COG6023), TyeA (COG6024), YopE (COG6025), YopH (COG5599), YopM (COG4886), YopP (COG6026), YopR (COG6028), YopT (COG6029), YscB (COG6020), YscE (COG6019), YscG (COG6018), YscX (COG6022)
